Organism: Streptomyces spongiae. Proteins placed by automatic annotation (unreviewed entries).

Member: glycine hydroxymethyltransferase (EC 2.1.2.1). Genes: glyA (FNH08_11180, A0A5N8XE44), glyA (FNH08_13565, A0A5N8XF58), glyA (FNH08_33815, A0A5N8XRB1)
  (6R)-5,10-methylene-5,6,7,8-tetrahydrofolate + glycine + H2O = (6S)-5,6,7,8-tetrahydrofolate + L-serine [RHEA:15481]
Member: methylenetetrahydrofolate reductase (NADH) (EC 1.5.1.54); methylenetetrahydrofolate reductase [NAD(P)H] (EC 1.5.1.20). Genes: metF (FNH08_32645, A0A5N8XRD0)
  (6S)-5-methyl-5,6,7,8-tetrahydrofolate + NAD(+) = (6R)-5,10-methylene-5,6,7,8-tetrahydrofolate + NADH + H(+) [RHEA:19821]
Member: methylenetetrahydrofolate dehydrogenase (NADP(+)) (EC 1.5.1.5); methenyltetrahydrofolate cyclohydrolase (EC 3.5.4.9). Genes: folD (FNH08_42365, A0A5N8XW18)
  (6R)-5,10-methylene-5,6,7,8-tetrahydrofolate + NADP(+) = (6R)-5,10-methenyltetrahydrofolate + NADPH [RHEA:22812]
  (6R)-5,10-methenyltetrahydrofolate + H2O = (6R)-10-formyltetrahydrofolate + H(+) [RHEA:23700]
Member: methenyltetrahydrofolate cyclohydrolase (EC 3.5.4.9); methylenetetrahydrofolate dehydrogenase (NADP(+)) (EC 1.5.1.5). Genes: folD (FNH08_15545, A0A5N8XH20)
  (6R)-5,10-methenyltetrahydrofolate + H2O = (6R)-10-formyltetrahydrofolate + H(+) [RHEA:23700]
  (6R)-5,10-methylene-5,6,7,8-tetrahydrofolate + NADP(+) = (6R)-5,10-methenyltetrahydrofolate + NADPH [RHEA:22812]

Pathway: tetrahydrofolate interconversion (one-carbon metabolism) in Streptomyces spongiae.
